Organism: Cytophaga hutchinsonii ATCC 33406, genome GCF_000014145.1 (Bacteroidota); 1 of 12 orthologous groups of one pathway present.

- TadD, Flp/Tad pilus assembly pilotin TadD, contains TPR repeats (COG5010): CHU_RS02065 (WP_011583815.1, 851 aa), CHU_RS07595 (WP_011584947.1, 641 aa)
Not found in this genome: CpaA (COG4960), CpaB (COG3745), CpaC (COG4964), CpaE (COG4963), CpaF (COG4962), Flp (COG3847), RcpB (COG6008), TadB (COG4965), TadC (COG2064), TadE (COG4961), TadF (COG6007)

Pathway or system: Flp/Tad pili.
